Glycine and Serine Metabolism in Planococcus maritimus Y42
Subsystem of EMBL GEMs Planococcus maritimus Y42, a genome-scale metabolic model of Planococcus maritimus Y42. It holds 11 reactions and 12 genes.
The model file names no subsystems; reactions are grouped by the subsystem or pathway that their identifiers have in BiGG, VMH, KEGG or MetaCyc, so a group may be only a fragment of its pathway.

- L-Alanine + Glyoxylate <=> Glycine + Pyruvate in the cytosol. Alanine glyoxylate aminotransferase  irreversible (EC 2.6.1.44), encoded by WP_077589479.1.
- L-Serine + 5,6,7,8-Tetrahydrofolate <=> Glycine + H2O + 5,10-Methylenetetrahydrofolate in the cytosol. Glycine hydroxymethyltransferase, reversible (EC 2.1.2.1), encoded by WP_077591025.1.
- Acetyl-CoA + Glycine <=> L-2-Amino-3-oxobutanoate + CoA in the cytosol. Glycine C-acetyltransferase (EC 2.3.1.37), encoded by WP_077590237.1.
- NADP+ + D-Serine <=> 2-Aminomalonate semialdehyde + H+ + NADPH in the cytosol. D-serine dehydrogenase, encoded by WP_077588938.1.
- NADP+ + L-Serine <=> 2-Aminomalonate semialdehyde + H+ + NADPH in the cytosol. L-serine dehydrogenase (EC 1.1.1.276), encoded by WP_077588938.1.
- ATP + (R)-Glycerate => D-Glycerate 2-phosphate + ADP + H+ in the cytosol. Glycerate kinase (EC 2.7.1.31), encoded by WP_077588272.1.
- 3-Phospho-D-glycerate + NAD+ => 3-Phosphohydroxypyruvate + H+ + NADH in the cytosol. Phosphoglycerate dehydrogenase (EC 1.1.1.95), encoded by WP_077589478.1.
- 3-Phosphohydroxypyruvate + L-Glutamate => 2-Oxoglutarate + O-Phospho-L-serine in the cytosol. Phosphoserine transaminase (EC 2.6.1.52), no gene assigned.
- H2O + O-Phospho-L-serine => Phosphate + L-Serine in the cytosol. Phosphoserine phosphatase (L-serine) (EC 3.1.3.3), encoded by WP_077588021.1 or WP_077589876.1.
- L-Serine => Ammonium + Pyruvate in the cytosol. L-serine deaminase (EC 4.3.1.19), encoded by WP_077591072.1 or (WP_077589655.1 and WP_077590988.1).
- D-Serine => Ammonium + Pyruvate in the cytosol. D-serine deaminase (EC 4.3.1.18), encoded by WP_077587778.1.

Genes: WP_077589479.1, WP_077588938.1, WP_077591025.1, WP_077590237.1, WP_077588272.1, WP_077589478.1, WP_077588021.1, WP_077589876.1, WP_077587778.1, WP_077591072.1, WP_077589655.1, WP_077590988.1